# Sulfur relay system - Natrinema versiforme
KEGG pathway nvr04122
Organism: Natrinema versiforme (Prokaryotes > Archaea > Methanobacteriota > Natrinema)
Derived from the reference map by orthology, which does not show that the pathway is active here.
Class: Genetic Information Processing > Folding, sorting and degradation

[Interactions and regulation (reference wiring, genes placed by orthology)]
  FEJ81_09385 [moaD]/FEJ81_14885 [moaD]/FEJ81_16005 [moaD] activates FEJ81_02480 [MOCS2B].

[Genes]
  FEJ81_17830: sulfurtransferase [K01011; EC 2.8.1.1, 2.8.1.2]
  FEJ81_17835: sulfurtransferase [K01011; EC 2.8.1.1, 2.8.1.2]
  FEJ81_08875: sulfurtransferase TusA family protein [K04085; EC 2.8.1.-]
  FEJ81_02480: molybdopterin synthase [K03635; EC 2.8.1.12]
  moaA (FEJ81_08605): GTP 3',8-cyclase MoaA [K03639; EC 4.1.99.22]
  FEJ81_09385: MoaD/ThiS family protein [K03636]
  FEJ81_14885: MoaD/ThiS family protein [K03636]
  FEJ81_16005: MoaD/ThiS family protein [K03636]
  moaC (FEJ81_06360): cyclic pyranopterin monophosphate synthase MoaC [K03637; EC 4.6.1.17]
  FEJ81_02220: molybdenum cofactor biosynthesis protein [K03638; EC 2.7.7.75]
  FEJ81_16715: MogA/MoaB family molybdenum cofactor biosynthesis protein [K03638; EC 2.7.7.75]
  FEJ81_11305: tRNA sulfurtransferase [K03151; EC 2.8.1.4]
  FEJ81_00130: MoaD/ThiS family protein [K03154]
